EMBL GEMs Roseovarius halotolerans CECT 8110: Citric Acid Cycle
Organism: Roseovarius halotolerans CECT 8110
10 reactions and 12 genes.
The model file names no subsystems; reactions are grouped by the subsystem or pathway that their identifiers have in BiGG, VMH, KEGG or MetaCyc, so a group may be only a fragment of its pathway.

reaction | equation | compartment | EC | gene rule | PMID
AKGDb: Oxoglutarate dehydrogenase (dihydrolipoamide S-succinyltransferase) | Coenzyme A + S Succinyldihydrolipoamide -> Succinyl-CoA + Dihydrolipoamide | cytosol | 2.3.1.61 | WP_085819111.1 | -
SUCOAS: Succinyl-CoA synthetase (ADP-forming) | ATP + Coenzyme A + Succinate <-> ADP + Phosphate + Succinyl-CoA | cytosol | 6.2.1.5 | WP_085819107.1 and WP_085819108.1 | -
FUM: Fumarase | Fumarate + H2O <-> L-Malate | cytosol | 4.2.1.2 | WP_085816605.1 or WP_085817418.1 | -
MDH: Malate dehydrogenase | L-Malate + Nicotinamide adenine dinucleotide <-> H+ + Nicotinamide adenine dinucleotide - reduced + Oxaloacetate | cytosol | 1.1.1.37 | WP_085819106.1 | -
CS: Citrate synthase | Acetyl-CoA + H2O + Oxaloacetate -> Citrate + Coenzyme A + H+ | cytosol | 2.3.3.3 | WP_085816478.1 | -
ACONT: Aconitase | Citrate <-> Isocitrate | cytosol | 4.2.1.3 | WP_085816367.1 or WP_085817400.1 | -
ACONTb: Aconitase (half-reaction B, Isocitrate hydro-lyase) | Cis-Aconitate + H2O <-> Isocitrate | cytosol | 4.2.1.3 | WP_085816367.1 or WP_085817400.1 | -
ICDHyr: Isocitrate dehydrogenase (NADP) | Isocitrate + Nicotinamide adenine dinucleotide phosphate <-> 2-Oxoglutarate + CO2 + Nicotinamide adenine dinucleotide phosphate - reduced | cytosol | 1.1.1.42 | WP_085816775.1 or WP_085816777.1 | -
ACONTa: Aconitase (half-reaction A, Citrate hydro-lyase) | Citrate <-> Cis-Aconitate + H2O | cytosol | 4.2.1.3 | WP_085816367.1 or WP_085817400.1 | -
CITL: Citrate lyase | Citrate -> Acetate + Oxaloacetate | cytosol | 4.1.3.6 | WP_085817417.1 | -